Organism: Rattus norvegicus

Inferred computationally, by protein orthology, from the curated human pathway; names of forms and residue numbers follow that pathway's proteins.

Steps (the source gives no order; links and order are inferred where one step's product is used by another):

Reaction 1: HDAC1:2-containing complex binds HDAC2 Inhibitors
Reaction: HDAC2 inhibitors + HDAC1:2-containing complex -> HDAC1:2-containing complex:HDAC2 inhibitors
Location: nucleoplasm
Where:
  HDAC2 inhibitors = any of PXD101, SAHA, FK228, LBH589, valproic acid
  PXD101 = belinostat [Guide to Pharmacology:7496]
  SAHA = vorinostat [Guide to Pharmacology:6852]
  FK228 = romidepsin [Guide to Pharmacology:7006]
  LBH589 = panobinostat [Guide to Pharmacology:7489]
  valproic acid = valproic acid [Guide to Pharmacology:7009]
  HDAC1:2-containing complex = any of Sin3A complex, NuRD complex, CoREST complex, BHC complex
  Sin3A complex = complex of ARID4A, Sin3a core complex, BRMS1, SAP30L
  Sin3a core complex = complex of HDAC1:HDAC2, ARID4B, SUDS3, Ghost homologue of SAP30, B5DFB2, RBBP7, SAP18
  HDAC1:HDAC2 = complex of HDAC2, Hdac1
  NuRD complex = complex of (GATAD2A, GATAD2B), HDAC1:HDAC2, B5DFB2, MBD3, RBBP7, Mi-2, MTA1, MTA2, MTA3
  (GATAD2A, GATAD2B) = any of Gatad2a, Gatad2b
  Mi-2 = any of CHD4, CHD3
  MTA1, MTA2, MTA3 = any of MTA1, MTA2, MTA3
  CoREST complex = complex of HDAC1:HDAC2, A0A0G2K736, REST, RCOR1
  BHC complex = complex of A0A8I6AXM6, HDAC1:HDAC2, A0A0G2K736, RCOR1, HMG20B
  HDAC1:2-containing complex:HDAC2 inhibitors = complex of HDAC2 inhibitors, HDAC1:2-containing complex
PMID: 10922406, 11742974, 28090369, 26101246, 17211407, 30385631, 21587264, 30911277, 7513682
Next: step 2

Reaction 2: HDAC1:2-containing complex deacetylate histones
Reaction: 15 H2O + Acetylated core histone octamer -> Core histone octamer + 15 acetate
Location: nucleoplasm
Enzyme or catalyst: HDAC1:2-containing complex, histone deacetylase activity (EC 3.5.1.98)
Negative regulators: HDAC1:2-containing complex:HDAC2 inhibitors
Where:
  Acetylated core histone octamer = complex of Acetylated histone H3:H4 tetramer, 2 Acetylated histone H2A:H2B
  Acetylated histone H3:H4 tetramer = complex of 2 AcK-HIST1H4, 2 AcK(5,15,19,24)-histone H3
  AcK-HIST1H4 = any of H4c16 (H4c2) {N6-acetyl-L-lysine at 6}
  AcK(5,15,19,24)-histone H3 = any of AcK(5,15,19,24)-HIST1H3A, AcK(5,15,19,24)-HIST2H3A
  AcK(5,15,19,24)-HIST1H3A = any of AcK5-HIST1H3A (H3c10), Ack15-HIST1H3A (H3c10), AcK19-HIST1H3A (H3c10), AcK24-HIST1H3A (H3c10)
  AcK5-HIST1H3A (H3c10): with N6-acetyl-L-lysine at 5
  Ack15-HIST1H3A (H3c10): with N6-acetyl-L-lysine at 15
  AcK19-HIST1H3A (H3c10): with N6-acetyl-L-lysine at 16
  AcK24-HIST1H3A (H3c10): with N6-acetyl-L-lysine at 24
  AcK(5,15,19,24)-HIST2H3A = any of AcK5-HIST2H3A homologue D3ZJ08, Ack15-HIST2H3A homologue D3ZJ08, AcK19-HIST2H3A homologue D3ZJ08, AcK24-HIST2H3A homologue D3ZJ08
  AcK5-HIST2H3A homologue D3ZJ08: with N6-acetyl-L-lysine at 5
  Ack15-HIST2H3A homologue D3ZJ08: with N6-acetyl-L-lysine at 15
  AcK19-HIST2H3A homologue D3ZJ08: with N6-acetyl-L-lysine at 19
  AcK24-HIST2H3A homologue D3ZJ08: with N6-acetyl-L-lysine at 24
  Acetylated histone H2A:H2B = complex of AcK-histone H2A, AcK(6,13,16,21)- histone H2B
  AcK-histone H2A = any of AcK-histone HIST1H2A, H2ac18 {N6-acetyl-L-lysine}, H2ac25 {N6-acetyl-L-lysine}
  AcK-histone HIST1H2A = any of Homologues of Ack-HIST1H2AB, Ack-HIST1H2AC (H2ac1), Hist1h2ai (H2ac10) {N6-acetyl-L-lysine}, Ack-HIST1H2AG (Hist1h2al1)
  Homologues of Ack-HIST1H2AB = any of Ack-HIST1H2AB homologue A0A8I5ZYY0, ENSRNOG00000068602 (Hist1h2ai) {N6-acetyl-L-lysine}, H2ac4 {N6-acetyl-L-lysine}
  Ack-HIST1H2AB homologue A0A8I5ZYY0: with N6-acetyl-L-lysine
  Ack-HIST1H2AC (H2ac1): with N6-acetyl-L-lysine
  Ack-HIST1H2AG (Hist1h2al1): with N6-acetyl-L-lysine
  AcK(6,13,16,21)- histone H2B = any of AcK(6,13,16,21)-histone HIST1H2B, H2bc18 (H3c13) {N6-acetyl-L-lysine at 6}, AcK(6,13,16,21)-HIST3H2BB
  AcK(6,13,16,21)-histone HIST1H2B = any of H2bc1 {N6-acetyl-L-lysine at 22}, AcK(6,13,16,21)-HIST1H2BC, Hist1h2bq {N6-acetyl-L-lysine at 6}, AcK(6,13,16,21)-HIST1H2BH, AcK(6,13,16,21)-HIST1H2BK, AcK(6,13,16,21)-HIST1H2BM, AcK(6,13,16,21)-HIST1H2BN
  AcK(6,13,16,21)-HIST1H2BC = any of AcK6-HIST1H2BC homologue A0A8I6A7P3, AcK13-HIST1H2BC homologue A0A8I6A7P3, AcK16-HIST1H2BC homologue A0A8I6A7P3, AcK21-HIST1H2BC homologue A0A8I6A7P3
  AcK6-HIST1H2BC homologue A0A8I6A7P3: with N6-acetyl-L-lysine at 6
  AcK13-HIST1H2BC homologue A0A8I6A7P3: with N6-acetyl-L-lysine at 13
  AcK16-HIST1H2BC homologue A0A8I6A7P3: with N6-acetyl-L-lysine at 16
  AcK21-HIST1H2BC homologue A0A8I6A7P3: with N6-acetyl-L-lysine at 21
  AcK(6,13,16,21)-HIST1H2BH = any of AcK6-HIST1H2BH homologue A0A8I6AGQ8, AcK13-HIST1H2BH homologue A0A8I6AGQ8, AcK16-HIST1H2BH homologue A0A8I6AGQ8, AcK21-HIST1H2BH homologue A0A8I6AGQ8
  AcK6-HIST1H2BH homologue A0A8I6AGQ8: with N6-acetyl-L-lysine at 6
  AcK13-HIST1H2BH homologue A0A8I6AGQ8: with N6-acetyl-L-lysine at 13
  AcK16-HIST1H2BH homologue A0A8I6AGQ8: with N6-acetyl-L-lysine at 16
  AcK21-HIST1H2BH homologue A0A8I6AGQ8: with N6-acetyl-L-lysine at 21
  AcK(6,13,16,21)-HIST1H2BK = any of H2bc4 {N6-acetyl-L-lysine at 6}
  AcK(6,13,16,21)-HIST1H2BM = any of Homologues of AcK6-HIST1H2BM, Homologues of AcK13-HIST1H2BM, Homologues of AcK16-HIST1H2BM, Homologues of AcK21-HIST1H2BM
  Homologues of AcK6-HIST1H2BM = any of ENSRNOG00000066901 (H2bcl1) {N6-acetyl-L-lysine at 6}, Hist1h2bq {N6-acetyl-L-lysine at 6}
  Homologues of AcK13-HIST1H2BM = any of ENSRNOG00000066901 (H2bcl1) {N6-acetyl-L-lysine at 13}, Hist1h2bq {N6-acetyl-L-lysine at 13}
  Homologues of AcK16-HIST1H2BM = any of ENSRNOG00000066901 (H2bcl1) {N6-acetyl-L-lysine at 16}, Hist1h2bq {N6-acetyl-L-lysine at 16}
  Homologues of AcK21-HIST1H2BM = any of ENSRNOG00000066901 (H2bcl1) {N6-acetyl-L-lysine at 21}, Hist1h2bq {N6-acetyl-L-lysine at 21}
  AcK(6,13,16,21)-HIST1H2BN = any of AcK6-HIST1H2BN homologue A0A8I6AFW8, AcK13-HIST1H2BN homologue A0A8I6AFW8, AcK16-HIST1H2BN homologue A0A8I6AFW8, AcK21-HIST1H2BN homologue A0A8I6AFW8
  AcK6-HIST1H2BN homologue A0A8I6AFW8: with N6-acetyl-L-lysine at 6
  AcK13-HIST1H2BN homologue A0A8I6AFW8: with N6-acetyl-L-lysine at 13
  AcK16-HIST1H2BN homologue A0A8I6AFW8: with N6-acetyl-L-lysine at 16
  AcK21-HIST1H2BN homologue A0A8I6AFW8: with N6-acetyl-L-lysine at 21
  AcK(6,13,16,21)-HIST3H2BB = any of Homologues of AcK6-HIST3H2BB, Homologues of AcK13-HIST3H2BB, Homologues of AcK16-HIST3H2BB, Homologues of AcK21-HIST3H2BB
  Homologues of AcK6-HIST3H2BB = any of Hist3h2ba {N6-acetyl-L-lysine at 6}, AcK6-HIST3H2BB homologue M0RBQ5
  AcK6-HIST3H2BB homologue M0RBQ5: with N6-acetyl-L-lysine at 6
  Homologues of AcK13-HIST3H2BB = any of Hist3h2ba {N6-acetyl-L-lysine at 13}, AcK13-HIST3H2BB homologue M0RBQ5
  AcK13-HIST3H2BB homologue M0RBQ5: with N6-acetyl-L-lysine at 13
  Homologues of AcK16-HIST3H2BB = any of Hist3h2ba {N6-acetyl-L-lysine at 16}, AcK16-HIST3H2BB homologue M0RBQ5
  AcK16-HIST3H2BB homologue M0RBQ5: with N6-acetyl-L-lysine at 16
  Homologues of AcK21-HIST3H2BB = any of Hist3h2ba {N6-acetyl-L-lysine at 21}, AcK21-HIST3H2BB homologue M0RBQ5
  AcK21-HIST3H2BB homologue M0RBQ5: with N6-acetyl-L-lysine at 21
  Core histone octamer = complex of 2 Histone H2A:H2B, Histone H3:H4 tetramer
  Histone H2A:H2B = complex of Histone H2B, Histone H2A
  Histone H2B = any of Histone HIST1H2B, H2bc18 (H3c13), Homologues of HIST3H2BB
  Histone HIST1H2B = any of H2bc1, A0A8I6A7P3, Hist1h2bq, A0A8I6AGQ8, H2bc4, Homologues of HIST1H2BM, A0A8I6AFW8
  Homologues of HIST1H2BM = any of HIST1H2BM (H2bcl1), Hist1h2bq
  Homologues of HIST3H2BB = any of Hist3h2ba, HIST3H2BB homologue M0RBQ5
  Histone H2A = any of Histone HIST1H2A, H2ac18, histone H2A type3 (H2ac25)
  Histone HIST1H2A = any of Homologues of HIST1H2AB, histone H2A type4 (H2ac1), Hist1h2ai (H2ac10), histone H2A type1-E (Hist1h2al1)
  Homologues of HIST1H2AB = any of A0A8I5ZYY0, HIST1H2AB (Hist1h2ai), H2ac4
  Histone H3:H4 tetramer = complex of 2 Hist1h4b (H4c2), 2 Replicative histone H3
  Replicative histone H3 = any of histone H3.1 (H3c10), HIST2H3A homologue D3ZJ08
PMID: 10444591, 15454082, 11102443, 8843877, 15601853, 16403636, 14581478, 9150135, 10322454, 17694084, 16428440, 18533182, 14993276, 16820529, 12032298, 11909966, 15020045, 11841934, 12724404, 16728974, 11297506, 9651585, 16914451, 10449787, 11274056, 10904264, 9790534, 18775506, 18292778

Reaction 3: HDAC10 deacetylates histone
Reaction: H2O + Acetylated core histone octamer -> Core histone octamer + acetate
Location: nucleoplasm
Enzyme or catalyst: HDAC10, histone deacetylase activity (EC 3.5.1.98)
PMID: 11677242, 11726666, 11739383, 11861901

Reaction 4: HDAC3 containing complexes deacetylate histone
Reaction: H2O + Acetylated core histone octamer -> Core histone octamer + acetate
Location: nucleoplasm
Enzyme or catalyst: HDAC3-containing complex, histone deacetylase activity (EC 3.5.1.98)
Where:
  HDAC3-containing complex = complex of Ins(1,4,5,6)P4, Hdac3, NCOR2, Tbl1xr1, GPS2, TBL1X
  Ins(1,4,5,6)P4 = 1D-myo-inositol 1,4,5,6-tetrakisphosphate(8-)
PMID: 10944117, 9150137, 21925568, 18006707, 11931768, 20427468, 15175761, 11509652, 10640276, 23630073, 12628926, 21240272, 15832170, 10860984, 11804585, 9139820, 22230954, 12840002

Reaction 5: HDAC8 deacetylates histones
Reaction: H2O + Acetylated core histone octamer -> Core histone octamer + acetate
Location: nucleoplasm
Enzyme or catalyst: HDAC8, histone deacetylase activity (EC 3.5.1.98)
PMID: 21302972, 23175386, 10748112, 20545365, 10922473, 10926844

Members (51): A0A0G2K736, A0A8I5ZYY0, A0A8I6A7P3, A0A8I6AFW8, A0A8I6AGQ8, A0A8I6AXM6, Arid4a, Arid4b, B5DFB2, Brms1, Chd3, Chd4, D3ZJ08, Gatad2a, Gatad2b, Gps2, H2ac1, H2ac10, H2ac18, H2ac25, H2ac4, H2bc1, H2bc4, H2bcl1, H3c10, H3c13, H4c2, Hdac1, Hdac10, Hdac2, Hdac3, Hdac8, Hist1h2ai, Hist1h2al1, Hist1h2bq, Hist3h2ba, Hmg20b, M0RBQ5, Mbd3, Mta1, Mta2, Mta3, Ncor2, Rbbp7, Rcor1, Rest, Sap18, Sap30l, Suds3, Tbl1x, Tbl1xr1

Name of the pathway: HDACs deacetylate histones
Reactome R-RNO-3214815

Parent pathway: Chromatin modifying enzymes

PMID: 10944117, 15798178, 12429021, 11931768, 16681389, 10922406, 19065135, 12024216, 23630073, 21240272, 17694087, 10860984, 16289629, 11948178, 9278492, 19747008, 21872466, 11841934, 18285338, 12628926, 12711221, 17211407, 11804585, 15050820, 12606581, 16955068, 17956988, 8824626, 18282481, 18292778